Ubiquinone and other terpenoid-quinone biosynthesis in Aliivibrio sp.
Subsystem of Aliivibrio_sp__A20_bc64__testmultiplegenomes_RAST_fbamodel_SEED_model (TheMEMOLab/SalmonMicrobialGenomeAtlas_SMGA), a genome-scale metabolic model of Aliivibrio sp.. It holds 17 reactions and 17 genes.
The model file names no subsystems; reactions are grouped by the subsystem or pathway that their identifiers have in BiGG, VMH, KEGG or MetaCyc, so a group may be only a fragment of its pathway.

1. L-Tyrosine:2-oxoglutarate aminotransferase, EC 2.6.1.1, 2.6.1.5, 2.6.1.57
   2-Oxoglutarate + L-Tyrosine <-> L-Glutamate + p-hydroxyphenylpyruvate  (cytosol_0)
   Genes: (Aliivibrio_sp._A20_bc64__testmultiplegenomes.RAST.CDS.3080 or Aliivibrio_sp._A20_bc64__testmultiplegenomes.RAST.CDS.1846) or Aliivibrio_sp._A20_bc64__testmultiplegenomes.RAST.CDS.2394

2. chorismate pyruvate-lyase (4-hydroxybenzoate-forming), EC 4.1.3.40
   Chorismate -> Pyruvate + 4-Hydroxybenzoate  (cytosol_0)
   Genes: Aliivibrio_sp._A20_bc64__testmultiplegenomes.RAST.CDS.851

3. solanesyl-diphosphate:4-hydroxybenzoate nonaprenyltransferase, EC 2.5.1.39
   4-Hydroxybenzoate + Solanesyl diphosphate -> PPi + H+ + Nonaprenyl-4-hydroxybenzoate  (cytosol_0)
   Genes: Aliivibrio_sp._A20_bc64__testmultiplegenomes.RAST.CDS.852

4. all trans octaprenyl diphosphate 4 hydroxybenzoate 3 octaprenyltransferase, EC 2.5.1.-, 2.5.1.39
   4-Hydroxybenzoate + Farnesylfarnesylgeraniol -> PPi + H+ + 3-Octaprenyl-4-hydroxybenzoate  (cytosol_0)
   Genes: Aliivibrio_sp._A20_bc64__testmultiplegenomes.RAST.CDS.852

5. 3 octaprenyl 4 hydroxybenzoate carboxy lyase, EC 4.1.1.-
   H+ + 3-Octaprenyl-4-hydroxybenzoate -> CO2 + 2-Octaprenylphenol  (cytosol_0)
   Genes: Aliivibrio_sp._A20_bc64__testmultiplegenomes.RAST.CDS.664

6. rxn03394, EC 1.14.13.-
   NADPH + O2 + H+ + 2-Octaprenylphenol -> H2O + NADP + 2-Octaprenyl-6-hydroxyphenol  (cytosol_0)
   Genes: Aliivibrio_sp._A20_bc64__testmultiplegenomes.RAST.CDS.1221

7. S adenosyl L methionine 3 all trans octaprenylbenzene 1 2 diol 2 O methyltransferase, EC 2.1.1.222
   S-Adenosyl-L-methionine + 2-Octaprenyl-6-hydroxyphenol <-> S-Adenosyl-homocysteine + H+ + 2-Octaprenyl-6-methoxyphenol  (cytosol_0)
   Genes: Aliivibrio_sp._A20_bc64__testmultiplegenomes.RAST.CDS.2204 or Aliivibrio_sp._A20_bc64__testmultiplegenomes.RAST.CDS.2204

8. 3-demethylubiquinone-9 3-o-methyltransferase, EC 2.1.1.64
   S-Adenosyl-L-methionine + 2-Octaprenyl-3-methyl-5-hydroxy-6-methoxy-1,4-benzoquinone <-> S-Adenosyl-homocysteine + H+ + Ubiquinone-8  (cytosol_0)
   Genes: Aliivibrio_sp._A20_bc64__testmultiplegenomes.RAST.CDS.2204 or Aliivibrio_sp._A20_bc64__testmultiplegenomes.RAST.CDS.2204

9. rxn03396, EC 1.14.13.-
   NADPH + O2 + 2-Octaprenyl-6-methoxyphenol -> H2O + NADP + H+ + 2-Octaprenyl-6-methoxy-1,4-benzoquinone  (cytosol_0)
   Genes: Aliivibrio_sp._A20_bc64__testmultiplegenomes.RAST.CDS.1220

10. rxn03397_c0, EC 2.1.1.201
   S-Adenosyl-L-methionine + 2-Octaprenyl-6-methoxy-1,4-benzoquinone -> S-Adenosyl-homocysteine + H+ + 2-Octaprenyl-3-methyl-6-methoxy-1,4-benzoquinone  (cytosol_0)
   Genes: Aliivibrio_sp._A20_bc64__testmultiplegenomes.RAST.CDS.677

11. 2 Octaprenyl 3 methyl 6 methoxy 1 4 benzoquinone NADPH2 oxygen oxidoreductase, EC 1.14.13.-
   NADPH + O2 + H+ + 2-Octaprenyl-3-methyl-6-methoxy-1,4-benzoquinone -> H2O + NADP + 2-Octaprenyl-3-methyl-5-hydroxy-6-methoxy-1,4-benzoquinone  (cytosol_0)
   Genes: Aliivibrio_sp._A20_bc64__testmultiplegenomes.RAST.CDS.2660

12. Chorismate hydroxymutase, EC 5.4.4.2, 5.4.99.6
   Chorismate <-> Isochorismate  (cytosol_0)
   Genes: Aliivibrio_sp._A20_bc64__testmultiplegenomes.RAST.CDS.1627 or Aliivibrio_sp._A20_bc64__testmultiplegenomes.RAST.CDS.1627

13. 2 succinyl 5 enolpyruvyl 6 hydroxy 3 cyclohexene 1 carboxylate synthase, EC 2.2.1.9
   2-Oxoglutarate + H+ + Isochorismate -> CO2 + 2-Succinyl-5-enolpyruvyl-6-hydroxy-3-cyclohexene-1-carboxylate  (cytosol_0)
   Genes: Aliivibrio_sp._A20_bc64__testmultiplegenomes.RAST.CDS.1628

14. 2-succinyl-6-hydroxy-2,4-cyclohexadiene-1-carboxylate synthase, EC 4.2.99.20
   2-Succinyl-5-enolpyruvyl-6-hydroxy-3-cyclohexene-1-carboxylate -> Pyruvate + SHCHC  (cytosol_0)
   Genes: Aliivibrio_sp._A20_bc64__testmultiplegenomes.RAST.CDS.1629

15. 1R 6R 6 hydroxy 2 succinylcyclohexa 2 4 diene 1 carboxylate hydrolyase 2 succinylbenzoate forming, EC 4.2.1.113
   SHCHC -> H2O + Succinylbenzoate  (cytosol_0)
   Genes: Aliivibrio_sp._A20_bc64__testmultiplegenomes.RAST.CDS.1631

16. O-Succinylbenzoate:CoA ligase (AMP-forming), EC 6.2.1.26
   ATP + CoA + Succinylbenzoate -> PPi + AMP + H+ + Succinylbenzoyl-CoA  (cytosol_0)
   Genes: Aliivibrio_sp._A20_bc64__testmultiplegenomes.RAST.CDS.1632

17. 4 2 carboxyphenyl 4 oxobutanoyl CoA dehydratase cyclizing, EC 4.1.3.36
   H+ + Succinylbenzoyl-CoA -> H2O + 1,4-Dihydroxy-2-naphthoyl-CoA  (cytosol_0)
   Genes: Aliivibrio_sp._A20_bc64__testmultiplegenomes.RAST.CDS.1630